Pathway: Nucleotide excision repair - Sorangium sp. So ce836
KEGG pathway sorg03420
Organism: Sorangium sp. So ce836 (Prokaryotes > Bacteria > Myxococcota > Sorangium)
Genes are placed on KEGG's reference pathway by orthology. The organism may not use every step.
Only part of this genome's gene assignments is listed here.
Class: Genetic Information Processing > Replication and repair

Genes
ligA_1 (NQZ70_05759): DNA ligase (NAD+) [K01972; EC 6.5.1.2]
polA_2 (NQZ70_10134): DNA polymerase I [K02335; EC 2.7.7.7]
uvrB (NQZ70_00945): excinuclease ABC subunit B [K03702]
